Exchange/demand reaction in Fusobacterium necrogenes NCTC10723
Subsystem of AGORA2 Fusobacterium necrogenes NCTC10723, a genome-scale metabolic model of Fusobacterium necrogenes NCTC10723, version 2.01. It holds 122 reactions and 108 genes.

1. Demand for ATP, Cytosolic
   ATP + Water => ADP + proton + hydrogenphosphate  (cytosol)

2. DNA replication
   => DNA replication  (cytosol)
   Genes: unknown genes and Fusobacterium_necrogenes_NCTC10723__.RAST.CDS.1539 and Fusobacterium_necrogenes_NCTC10723__.RAST.CDS.1605 and (Fusobacterium_necrogenes_NCTC10723__.RAST.CDS.1400 or Fusobacterium_necrogenes_NCTC10723__.RAST.CDS.857) and Fusobacterium_necrogenes_NCTC10723__.RAST.CDS.182 and (Fusobacterium_necrogenes_NCTC10723__.RAST.CDS.410 or Fusobacterium_necrogenes_NCTC10723__.RAST.CDS.944) and Fusobacterium_necrogenes_NCTC10723__.RAST.CDS.1615 and unknown gene and Fusobacterium_necrogenes_NCTC10723__.RAST.CDS.459 and Fusobacterium_necrogenes_NCTC10723__.RAST.CDS.1614 and Fusobacterium_necrogenes_NCTC10723__.RAST.CDS.348 and Fusobacterium_necrogenes_NCTC10723__.RAST.CDS.429 and Fusobacterium_necrogenes_NCTC10723__.RAST.CDS.1204 and unknown genes and Fusobacterium_necrogenes_NCTC10723__.RAST.CDS.1028 and Fusobacterium_necrogenes_NCTC10723__.RAST.CDS.599 and Fusobacterium_necrogenes_NCTC10723__.RAST.CDS.1218 and Fusobacterium_necrogenes_NCTC10723__.RAST.CDS.1024 and (Fusobacterium_necrogenes_NCTC10723__.RAST.CDS.1083 or Fusobacterium_necrogenes_NCTC10723__.RAST.CDS.296) and Fusobacterium_necrogenes_NCTC10723__.RAST.CDS.1481

3. Protein biosynthesis
   => Protein biosynthesis  (cytosol)
   Genes: Fusobacterium_necrogenes_NCTC10723__.RAST.CDS.988 and Fusobacterium_necrogenes_NCTC10723__.RAST.CDS.1523 and Fusobacterium_necrogenes_NCTC10723__.RAST.CDS.128 and Fusobacterium_necrogenes_NCTC10723__.RAST.CDS.970 and Fusobacterium_necrogenes_NCTC10723__.RAST.CDS.1695 and Fusobacterium_necrogenes_NCTC10723__.RAST.CDS.1500 and Fusobacterium_necrogenes_NCTC10723__.RAST.CDS.1201 and Fusobacterium_necrogenes_NCTC10723__.RAST.CDS.1513 and Fusobacterium_necrogenes_NCTC10723__.RAST.CDS.110 and Fusobacterium_necrogenes_NCTC10723__.RAST.CDS.1526 and Fusobacterium_necrogenes_NCTC10723__.RAST.CDS.1508 and Fusobacterium_necrogenes_NCTC10723__.RAST.CDS.1518 and Fusobacterium_necrogenes_NCTC10723__.RAST.CDS.1241 and Fusobacterium_necrogenes_NCTC10723__.RAST.CDS.125 and Fusobacterium_necrogenes_NCTC10723__.RAST.CDS.1542 and Fusobacterium_necrogenes_NCTC10723__.RAST.CDS.28 and Fusobacterium_necrogenes_NCTC10723__.RAST.CDS.1032 and Fusobacterium_necrogenes_NCTC10723__.RAST.CDS.1554 and Fusobacterium_necrogenes_NCTC10723__.RAST.CDS.1521 and Fusobacterium_necrogenes_NCTC10723__.RAST.CDS.1553 and Fusobacterium_necrogenes_NCTC10723__.RAST.CDS.109 and Fusobacterium_necrogenes_NCTC10723__.RAST.CDS.1522 and Fusobacterium_necrogenes_NCTC10723__.RAST.CDS.1298 and Fusobacterium_necrogenes_NCTC10723__.RAST.CDS.601 and Fusobacterium_necrogenes_NCTC10723__.RAST.CDS.1501 and Fusobacterium_necrogenes_NCTC10723__.RAST.CDS.922 and Fusobacterium_necrogenes_NCTC10723__.RAST.CDS.1471 and Fusobacterium_necrogenes_NCTC10723__.RAST.CDS.129 and Fusobacterium_necrogenes_NCTC10723__.RAST.CDS.1515 and Fusobacterium_necrogenes_NCTC10723__.RAST.CDS.1280 and Fusobacterium_necrogenes_NCTC10723__.RAST.CDS.1332 and Fusobacterium_necrogenes_NCTC10723__.RAST.CDS.528 and unknown gene and Fusobacterium_necrogenes_NCTC10723__.RAST.CDS.188 and Fusobacterium_necrogenes_NCTC10723__.RAST.CDS.277 and Fusobacterium_necrogenes_NCTC10723__.RAST.CDS.1502 and Fusobacterium_necrogenes_NCTC10723__.RAST.CDS.374 and Fusobacterium_necrogenes_NCTC10723__.RAST.CDS.1470 and Fusobacterium_necrogenes_NCTC10723__.RAST.CDS.1510 and Fusobacterium_necrogenes_NCTC10723__.RAST.CDS.87 and Fusobacterium_necrogenes_NCTC10723__.RAST.CDS.373 and Fusobacterium_necrogenes_NCTC10723__.RAST.CDS.1524 and Fusobacterium_necrogenes_NCTC10723__.RAST.CDS.1268 and Fusobacterium_necrogenes_NCTC10723__.RAST.CDS.1503 and Fusobacterium_necrogenes_NCTC10723__.RAST.CDS.1046 and Fusobacterium_necrogenes_NCTC10723__.RAST.CDS.1604 and Fusobacterium_necrogenes_NCTC10723__.RAST.CDS.1300 and Fusobacterium_necrogenes_NCTC10723__.RAST.CDS.1509 and Fusobacterium_necrogenes_NCTC10723__.RAST.CDS.27 and Fusobacterium_necrogenes_NCTC10723__.RAST.CDS.1200 and Fusobacterium_necrogenes_NCTC10723__.RAST.CDS.372 and Fusobacterium_necrogenes_NCTC10723__.RAST.CDS.1511 and Fusobacterium_necrogenes_NCTC10723__.RAST.CDS.1520 and Fusobacterium_necrogenes_NCTC10723__.RAST.CDS.1527 and Fusobacterium_necrogenes_NCTC10723__.RAST.CDS.1334 and Fusobacterium_necrogenes_NCTC10723__.RAST.CDS.1619 and Fusobacterium_necrogenes_NCTC10723__.RAST.CDS.1525 and Fusobacterium_necrogenes_NCTC10723__.RAST.CDS.1030 and Fusobacterium_necrogenes_NCTC10723__.RAST.CDS.1442 and Fusobacterium_necrogenes_NCTC10723__.RAST.CDS.1331 and Fusobacterium_necrogenes_NCTC10723__.RAST.CDS.1517 and unknown gene and Fusobacterium_necrogenes_NCTC10723__.RAST.CDS.1512 and Fusobacterium_necrogenes_NCTC10723__.RAST.CDS.626 and Fusobacterium_necrogenes_NCTC10723__.RAST.CDS.1519 and Fusobacterium_necrogenes_NCTC10723__.RAST.CDS.1472 and Fusobacterium_necrogenes_NCTC10723__.RAST.CDS.360 and Fusobacterium_necrogenes_NCTC10723__.RAST.CDS.1476 and Fusobacterium_necrogenes_NCTC10723__.RAST.CDS.1514 and Fusobacterium_necrogenes_NCTC10723__.RAST.CDS.1498 and Fusobacterium_necrogenes_NCTC10723__.RAST.CDS.1516 and Fusobacterium_necrogenes_NCTC10723__.RAST.CDS.1547 and Fusobacterium_necrogenes_NCTC10723__.RAST.CDS.1202 and Fusobacterium_necrogenes_NCTC10723__.RAST.CDS.1618 and Fusobacterium_necrogenes_NCTC10723__.RAST.CDS.1528 and Fusobacterium_necrogenes_NCTC10723__.RAST.CDS.1492 and Fusobacterium_necrogenes_NCTC10723__.RAST.CDS.1437

4. RNA transcription
   => RNA transcription  (cytosol)
   Genes: Fusobacterium_necrogenes_NCTC10723__.RAST.CDS.1499 and Fusobacterium_necrogenes_NCTC10723__.RAST.CDS.1603 and Fusobacterium_necrogenes_NCTC10723__.RAST.CDS.1267 and (Fusobacterium_necrogenes_NCTC10723__.RAST.CDS.1479 or Fusobacterium_necrogenes_NCTC10723__.RAST.CDS.1480 or Fusobacterium_necrogenes_NCTC10723__.RAST.CDS.943) and Fusobacterium_necrogenes_NCTC10723__.RAST.CDS.1251 and Fusobacterium_necrogenes_NCTC10723__.RAST.CDS.488 and Fusobacterium_necrogenes_NCTC10723__.RAST.CDS.1469 and Fusobacterium_necrogenes_NCTC10723__.RAST.CDS.860 and Fusobacterium_necrogenes_NCTC10723__.RAST.CDS.1039 and Fusobacterium_necrogenes_NCTC10723__.RAST.CDS.1468 and unknown genes and Fusobacterium_necrogenes_NCTC10723__.RAST.CDS.93

Boundary reactions, cytosol, leaves the system: 4-Hydroxy-benzyl alcohol; 5-deoxyribose; Hydroquinone; L-homocysteine.

Boundary reactions, extracellular space, both ways: meso-2,6-Diaminoheptanedioate; L-cysteate(1-); Acetate; N-acetyl-D-glucosamine; D-alanine; L-alanine; L-alanyl-L-aspartate; L-alanyl-L-glutamine; L-alanyl-L-glutamate; L-alanylglycine; L-alanyl-L-histidine; L-alanyl-L-leucine; L-alanyl-L-threonine; Arbutin; L-arginine; arsenite; arsenate; L-aspartate; (R)-3-hydroxybutyrate; butanesulfonate; calcium(2+); Cadmium; cellobiose; L-cysteinylglycine; Chloride; Carbon dioxide; Co2+; chromate; Cu2+; 2-deoxy-D-ribose; ethanesulfonate; Fe2+; Fe3+; Ferrichrome; Folate; Formate; D-Fructose; D-Galactose; galactitol; D-Glucosamine; D-glucose; L-glutamate; Glycine; Glycyl-L-asparagine; Glycyl-L-aspartate; glycine betaine; Gly-Cys; Glycyl-L-glutamine; Glycyl-L-glutamate; Glycylleucine; Glycyl-L-methionine; Glycylphenylalanine; Glycylproline; Glycyl-L-tyrosine; proton; Water; Hydrogen sulfide; hexanesulfonate; Hg2+; L-histidine; Hypoxanthine; L-isoleucine; Isethionic acid; potassium; L-leucine; L-lysine; Maltose; D-Mannose; Melibiose; D-Methionine; L-methionine; L-methionyl-L-alanine; L-methionine-R-sulfoxide; L-Methionine Sulfoxide; magnesium; Mn2+; D-Mannitol; 3-(n-Morpholino)Propanesulfonic Acid; Menaquinone 7; methanesulfonate; Sodium; Nicotinate; Ammonium; O2; octadecanoate (n-C18:0); Ornithine; Lead; L-phenylalanine; Protoheme; hydrogenphosphate; (R)-Pantothenate; Propionate; L-proline; Putrescine; D-ribose; Salicin; D-glucitol; sulfate; Spermidine; Succinate; Sucrose; sulfoacetate; Taurine; Thiamin; L-threonine; Trehalose; L-tryptophan; tetradecanoate (n-C14:0); L-tyrosine; uracil; L-valine; Xanthine; Zinc.

Boundary reactions, cytosol, both ways: Produced biomass.

Genes: Fusobacterium_necrogenes_NCTC10723__.RAST.CDS.1539, Fusobacterium_necrogenes_NCTC10723__.RAST.CDS.1605, Fusobacterium_necrogenes_NCTC10723__.RAST.CDS.1400, Fusobacterium_necrogenes_NCTC10723__.RAST.CDS.857, Fusobacterium_necrogenes_NCTC10723__.RAST.CDS.182, Fusobacterium_necrogenes_NCTC10723__.RAST.CDS.410, Fusobacterium_necrogenes_NCTC10723__.RAST.CDS.944, Fusobacterium_necrogenes_NCTC10723__.RAST.CDS.1615, Fusobacterium_necrogenes_NCTC10723__.RAST.CDS.459, Fusobacterium_necrogenes_NCTC10723__.RAST.CDS.1614, Fusobacterium_necrogenes_NCTC10723__.RAST.CDS.348, Fusobacterium_necrogenes_NCTC10723__.RAST.CDS.429, Fusobacterium_necrogenes_NCTC10723__.RAST.CDS.1204, Fusobacterium_necrogenes_NCTC10723__.RAST.CDS.1028, Fusobacterium_necrogenes_NCTC10723__.RAST.CDS.599, Fusobacterium_necrogenes_NCTC10723__.RAST.CDS.1218, Fusobacterium_necrogenes_NCTC10723__.RAST.CDS.1024, Fusobacterium_necrogenes_NCTC10723__.RAST.CDS.1083, Fusobacterium_necrogenes_NCTC10723__.RAST.CDS.296, Fusobacterium_necrogenes_NCTC10723__.RAST.CDS.1481, Fusobacterium_necrogenes_NCTC10723__.RAST.CDS.988, Fusobacterium_necrogenes_NCTC10723__.RAST.CDS.1523, Fusobacterium_necrogenes_NCTC10723__.RAST.CDS.128, Fusobacterium_necrogenes_NCTC10723__.RAST.CDS.970, Fusobacterium_necrogenes_NCTC10723__.RAST.CDS.1695, Fusobacterium_necrogenes_NCTC10723__.RAST.CDS.1500, Fusobacterium_necrogenes_NCTC10723__.RAST.CDS.1201, Fusobacterium_necrogenes_NCTC10723__.RAST.CDS.1513, Fusobacterium_necrogenes_NCTC10723__.RAST.CDS.110, Fusobacterium_necrogenes_NCTC10723__.RAST.CDS.1526, Fusobacterium_necrogenes_NCTC10723__.RAST.CDS.1508, Fusobacterium_necrogenes_NCTC10723__.RAST.CDS.1518, Fusobacterium_necrogenes_NCTC10723__.RAST.CDS.1241, Fusobacterium_necrogenes_NCTC10723__.RAST.CDS.125, Fusobacterium_necrogenes_NCTC10723__.RAST.CDS.1542, Fusobacterium_necrogenes_NCTC10723__.RAST.CDS.28, Fusobacterium_necrogenes_NCTC10723__.RAST.CDS.1032, Fusobacterium_necrogenes_NCTC10723__.RAST.CDS.1554, Fusobacterium_necrogenes_NCTC10723__.RAST.CDS.1521, Fusobacterium_necrogenes_NCTC10723__.RAST.CDS.1553, Fusobacterium_necrogenes_NCTC10723__.RAST.CDS.109, Fusobacterium_necrogenes_NCTC10723__.RAST.CDS.1522, Fusobacterium_necrogenes_NCTC10723__.RAST.CDS.1298, Fusobacterium_necrogenes_NCTC10723__.RAST.CDS.601, Fusobacterium_necrogenes_NCTC10723__.RAST.CDS.1501, Fusobacterium_necrogenes_NCTC10723__.RAST.CDS.922, Fusobacterium_necrogenes_NCTC10723__.RAST.CDS.1471, Fusobacterium_necrogenes_NCTC10723__.RAST.CDS.129, Fusobacterium_necrogenes_NCTC10723__.RAST.CDS.1515, Fusobacterium_necrogenes_NCTC10723__.RAST.CDS.1280, Fusobacterium_necrogenes_NCTC10723__.RAST.CDS.1332, Fusobacterium_necrogenes_NCTC10723__.RAST.CDS.528, Fusobacterium_necrogenes_NCTC10723__.RAST.CDS.188, Fusobacterium_necrogenes_NCTC10723__.RAST.CDS.277, Fusobacterium_necrogenes_NCTC10723__.RAST.CDS.1502, Fusobacterium_necrogenes_NCTC10723__.RAST.CDS.374, Fusobacterium_necrogenes_NCTC10723__.RAST.CDS.1470, Fusobacterium_necrogenes_NCTC10723__.RAST.CDS.1510, Fusobacterium_necrogenes_NCTC10723__.RAST.CDS.87, Fusobacterium_necrogenes_NCTC10723__.RAST.CDS.373, Fusobacterium_necrogenes_NCTC10723__.RAST.CDS.1524, Fusobacterium_necrogenes_NCTC10723__.RAST.CDS.1268, Fusobacterium_necrogenes_NCTC10723__.RAST.CDS.1503, Fusobacterium_necrogenes_NCTC10723__.RAST.CDS.1046, Fusobacterium_necrogenes_NCTC10723__.RAST.CDS.1604, Fusobacterium_necrogenes_NCTC10723__.RAST.CDS.1300, Fusobacterium_necrogenes_NCTC10723__.RAST.CDS.1509, Fusobacterium_necrogenes_NCTC10723__.RAST.CDS.27, Fusobacterium_necrogenes_NCTC10723__.RAST.CDS.1200, Fusobacterium_necrogenes_NCTC10723__.RAST.CDS.372, Fusobacterium_necrogenes_NCTC10723__.RAST.CDS.1511, Fusobacterium_necrogenes_NCTC10723__.RAST.CDS.1520, Fusobacterium_necrogenes_NCTC10723__.RAST.CDS.1527, Fusobacterium_necrogenes_NCTC10723__.RAST.CDS.1334, Fusobacterium_necrogenes_NCTC10723__.RAST.CDS.1619, Fusobacterium_necrogenes_NCTC10723__.RAST.CDS.1525, Fusobacterium_necrogenes_NCTC10723__.RAST.CDS.1030, Fusobacterium_necrogenes_NCTC10723__.RAST.CDS.1442, Fusobacterium_necrogenes_NCTC10723__.RAST.CDS.1331, Fusobacterium_necrogenes_NCTC10723__.RAST.CDS.1517, Fusobacterium_necrogenes_NCTC10723__.RAST.CDS.1512, Fusobacterium_necrogenes_NCTC10723__.RAST.CDS.626, Fusobacterium_necrogenes_NCTC10723__.RAST.CDS.1519, Fusobacterium_necrogenes_NCTC10723__.RAST.CDS.1472, Fusobacterium_necrogenes_NCTC10723__.RAST.CDS.360, Fusobacterium_necrogenes_NCTC10723__.RAST.CDS.1476, Fusobacterium_necrogenes_NCTC10723__.RAST.CDS.1514, Fusobacterium_necrogenes_NCTC10723__.RAST.CDS.1498, Fusobacterium_necrogenes_NCTC10723__.RAST.CDS.1516, Fusobacterium_necrogenes_NCTC10723__.RAST.CDS.1547, Fusobacterium_necrogenes_NCTC10723__.RAST.CDS.1202, Fusobacterium_necrogenes_NCTC10723__.RAST.CDS.1618, Fusobacterium_necrogenes_NCTC10723__.RAST.CDS.1528, Fusobacterium_necrogenes_NCTC10723__.RAST.CDS.1492, Fusobacterium_necrogenes_NCTC10723__.RAST.CDS.1437, Fusobacterium_necrogenes_NCTC10723__.RAST.CDS.1499, Fusobacterium_necrogenes_NCTC10723__.RAST.CDS.1603, Fusobacterium_necrogenes_NCTC10723__.RAST.CDS.1267, Fusobacterium_necrogenes_NCTC10723__.RAST.CDS.1479, Fusobacterium_necrogenes_NCTC10723__.RAST.CDS.1480, Fusobacterium_necrogenes_NCTC10723__.RAST.CDS.943, Fusobacterium_necrogenes_NCTC10723__.RAST.CDS.1251, Fusobacterium_necrogenes_NCTC10723__.RAST.CDS.488, Fusobacterium_necrogenes_NCTC10723__.RAST.CDS.1469, Fusobacterium_necrogenes_NCTC10723__.RAST.CDS.860, Fusobacterium_necrogenes_NCTC10723__.RAST.CDS.1039, Fusobacterium_necrogenes_NCTC10723__.RAST.CDS.1468, Fusobacterium_necrogenes_NCTC10723__.RAST.CDS.93